A KEGG organism pathway
Organism: Monoglobus pectinilyticus (Prokaryotes > Bacteria > Clostridia > Monoglobus)
Genes are placed on KEGG's reference pathway by orthology. The organism may not use every step.
Only part of this genome's gene assignments is listed here.

Interactions and regulation (reference wiring, genes placed by orthology)
* Orthophosphate is linked to the complex of B9O19_01000 [pstB] + B9O19_01001 [pstA] (relation type not given).
* Lipopolysaccharide is linked to B9O19_01040 [wzt] (relation type not given).
* L-Cystine is linked to glnQ_2 (relation type not given).
* L-Arginine/L-Lysine/L-Histidine is linked to the complex of B9O19_01068 [artQ] + glnQ_1 (relation type not given).
* Aldotetraouronic acid is linked to B9O19_00871 [lplC] (relation type not given).
* Zinc cation is linked to the complex of B9O19_00354 [znuC] + B9O19_00134 [znuA] (relation type not given).

Genes
* B9O19_01000: phosphate transport ATP-binding protein PstB [K02036; EC 7.3.2.1]
* B9O19_01001: phosphate transport system permease protein PstA [K02038]
* B9O19_01040: teichoicacid export ATP-binding protein TagH [K09691; EC 7.5.2.14]
* B9O19_00134: high-affinity zinc uptake system binding-protein ZnuA [K09815]
* B9O19_00354: zinc ABC transporter, ATP-binding protein ZnuC [K09817; EC 7.2.2.20]
* glnQ_2 (B9O19_01245): (GenBank) L-cystine import ATP-binding protein TcyC [K10010; EC 7.4.2.1]
* B9O19_01068: arginine transport system permease protein ArtQ [K17077]
* B9O19_00871: binding-protein-dependent transport systems inner membrane component [K17320]
* B9O19_01509: putative ABC transporter ATP-binding protein [K18887]
* B9O19_02090: putative ABC transporter ATP-binding protein [K18887]
* B9O19_02089: putative ABC transporter ATP-binding protein [K18888]
* glnQ_1 (B9O19_01067): (GenBank) arginine transport ATP-binding protein ArtM [K23060; EC 7.4.2.1]

The pathway described above: ABC transporters - Monoglobus pectinilyticus
KEGG pathway mpec02010
Class: Environmental Information Processing > Membrane transport
